# Methane metabolism - Methylovirgula sp. HY1
KEGG pathway mehy00680
Organism: Methylovirgula sp. HY1 (Prokaryotes > Bacteria > Alphaproteobacteria > Methylovirgula)
The steps and any description are KEGG's general ones. This genome's genes are matched to them by orthology.
Only part of this genome's gene assignments is listed here.
Class: Metabolism > Energy metabolism

Methane is metabolized principally by methanotrophs and methanogens in the global carbon cycle. Methanotrophs consume methane as the only source of carbon, while methanogens produce methane as a metabolic byproduct. Methylotrophs, which are microorganisms that can obtain energy for growth by oxidizing one-carbon compounds, such as methanol and methane, are situated between methanotrophs and methanogens. Methanogens can obtain energy for growth by converting a limited number of substrates to methane under anaerobic conditions. Three types of methanogenic pathways are known: CO2 to methane, methanol to methane, and acetate to methane. Methanogens use 2-mercaptoethanesulfonate (CoM; coenzyme M) as the terminal methyl carrier in methanogenesis and have four enzymes for CoM biosynthesis. Coenzyme B-Coenzyme M heterodisulfide reductase (Hdr), requiring for the final reaction steps of methanogenic pathway, is divided into two types: cytoplasmic HdrABC in most methanogens and membrane-bound HdrED in Methanosarcina species. In methanotrophs and methyltrophs methane is oxidized to form formaldehyde, which is at the diverging point for further oxidation to CO2 for energy source and assimilation for biosynthesis. There are three pathways that convert formaldehyde to C2 or C3 compounds: serine pathway, ribulose monophosphate pathway, and xylulose monophosphate pathway. The first two pathways are found in prokaryotes and the third is found in yeast. As a special case of methylotrophs, various amines can be used as carbon sources in trimethylamine metabolism.

Formaldehyde assimilation, serine pathway (module M00346, complete in this genome)
1) Glycine => L-Serine. 5,10-Methylenetetrahydrofolate + Glycine + H2O <=> Tetrahydrofolate + L-Serine (R00945, EC 2.1.2.1). Catalysed by glycine hydroxymethyltransferase: glyA2 (MHY1_00486).
2) L-Serine => Hydroxypyruvate. L-Serine + Glyoxylate <=> Hydroxypyruvate + Glycine (R00588, EC 2.6.1.45). Catalysed by alanine-glyoxylate transaminase / serine-glyoxylate transaminase / serine-pyruvate transaminase: MHY1_03278.
3) Hydroxypyruvate => D-Glycerate. D-Glycerate + NAD+ <=> Hydroxypyruvate + NADH + H+ (R01388, EC 1.1.1.29). Catalysed by glycerate dehydrogenase: hprA (MHY1_00364).
4) D-Glycerate => 2-Phospho-D-glycerate. D-Glycerate + ATP <=> 2-Phospho-D-glycerate + ADP (R08572, EC 2.7.1.165). Catalysed by glycerate 2-kinase: gck (MHY1_00421).
5) 2-Phospho-D-glycerate <=> Phosphoenolpyruvate. 2-Phospho-D-glycerate <=> Phosphoenolpyruvate + H2O (R00658, EC 4.2.1.11). Catalysed by enolase 1/2/3: eno (MHY1_00733).
6) Phosphoenolpyruvate => Oxaloacetate. Orthophosphate + Oxaloacetate <=> H2O + Phosphoenolpyruvate + CO2 (R00345, EC 4.1.1.31). Catalysed by phosphoenolpyruvate carboxylase: ppc (MHY1_00857).
7) Oxaloacetate => (S)-Malate. (S)-Malate + NAD+ <=> Oxaloacetate + NADH + H+ (R00342, EC 1.1.1.37). Catalysed by malate dehydrogenase: mdh (MHY1_02732).
8) (S)-Malate => L-Malyl-CoA. ATP + (S)-Malate + CoA <=> ADP + Orthophosphate + L-Malyl-CoA (R01256, EC 6.2.1.9). Catalysed by malate-CoA ligase subunit alpha: mktB (MHY1_02392); malate-CoA ligase subunit beta: mktA (MHY1_02391).
9) L-Malyl-CoA => Glyoxylate. L-Malyl-CoA <=> Acetyl-CoA + Glyoxylate (R00473, EC 4.1.3.24). Catalysed by malyl-CoA/(S)-citramalyl-CoA lyase: mcl1 (MHY1_02393).
10) Glyoxylate => Glycine. Reaction R00588 (MHY1_03278), as in step 2 of module M00346.

Formaldehyde assimilation, xylulose monophosphate pathway (module M00344, partly present)
1) Formaldehyde => Glycerone. Reaction R01440.
2) Glycerone => Glycerone phosphate. Reaction R01011.
3) Glycerone phosphate <=> D-Fructose 1,6-bisphosphate. D-Fructose 1,6-bisphosphate <=> Glycerone phosphate + D-Glyceraldehyde 3-phosphate (R01068, EC 4.1.2.13). Catalysed by fructose-bisphosphate aldolase, class I: MHY1_01702; fructose-bisphosphate aldolase, class II: fbaA (MHY1_01878).
4) D-Fructose 1,6-bisphosphate => D-Fructose 6-phosphate. D-Fructose 1,6-bisphosphate + H2O <=> D-Fructose 6-phosphate + Orthophosphate (R00762, EC 3.1.3.11). Catalysed by fructose-1,6-bisphosphatase I: fbp (MHY1_01881); fructose-1,6-bisphosphatase II / sedoheptulose-1,7-bisphosphatase: glpX (MHY1_01148).

Methane oxidation, methanotroph, methane => formaldehyde (module M00174, partly present)
1) Methane => Methanol. Methane + Oxygen + NADH + H+ <=> Methanol + NAD+ + H2O (R01142, EC 1.14.13.25). Catalysed by methane monooxygenase component C: mmoC (MHY1_02907).
2) Methanol => Formaldehyde. Methanol + 2 Ferricytochrome cL <=> Formaldehyde + 2 Ferrocytochrome cL + 2 H+ (R01146, EC 1.1.2.10, 1.1.2.7). Catalysed by methanol dehydrogenase (cytochrome c) subunit 1: xoxF3 (MHY1_00912); lanthanide-dependent methanol dehydrogenase: xoxF5 (MHY1_00420), xoxF5 (MHY1_02202), xoxF5 (MHY1_03086).

Further reactions
  CO2 => Formylmethanofuran. Formylmethanofuran + 2 Oxidized ferredoxin + H2O <=> Methanofuran + 2 Reduced ferredoxin + CO2 + 2 H+ (R03015, EC 1.2.7.12). Catalysed by formylmethanofuran dehydrogenase subunit C: fhcC (MHY1_02182).
  Formylmethanofuran => 5-Formyl-5,6,7,8-tetrahydromethanopterin. Formylmethanofuran + 5,6,7,8-Tetrahydromethanopterin <=> Methanofuran + 5-Formyl-5,6,7,8-tetrahydromethanopterin (R03390, EC 2.3.1.101). Catalysed by formylmethanofuran--tetrahydromethanopterin N-formyltransferase: fhcD (MHY1_02183).
  5-Formyl-5,6,7,8-tetrahydromethanopterin <=> 5,10-Methenyltetrahydromethanopterin. 5,10-Methenyltetrahydromethanopterin + H2O <=> 5-Formyl-5,6,7,8-tetrahydromethanopterin + H+ (R03464, EC 3.5.4.27). Catalysed by methenyltetrahydromethanopterin cyclohydrolase: mch (MHY1_02190).
  Acetate <=> Acetyl phosphate. ATP + Acetate <=> ADP + Acetyl phosphate (R00315, EC 2.7.2.1). Catalysed by acetate kinase: ackA (MHY1_00116).
  Acetyl phosphate <=> Acetyl-CoA. Acetyl-CoA + Orthophosphate <=> CoA + Acetyl phosphate (R00230, EC 2.3.1.8). Catalysed by phosphate acetyltransferase: pta (MHY1_00117).
  Acetate <=> Acetyl-CoA. ATP + Acetate + CoA <=> AMP + Diphosphate + Acetyl-CoA (R00235, EC 6.2.1.1). Catalysed by acetyl-CoA synthetase: acsA_1 (MHY1_02118).
  D-Glyceraldehyde 3-phosphate => (5-Formylfuran-3-yl)methyl phosphate. (5-Formylfuran-3-yl)methyl phosphate + Orthophosphate + 2 H2O <=> 2 D-Glyceraldehyde 3-phosphate (R10935, EC 4.2.3.153). Catalysed by (5-formylfuran-3-yl)methyl phosphate synthase: MHY1_02199.
  [5-(Aminomethyl)furan-3-yl]methyl diphosphate + gamma-Glutamyltyramine => (4-{4-[2-(gamma-L-Glutamylamino)ethyl]phenoxymethyl}furan-2-yl)methanamine. [5-(Aminomethyl)furan-3-yl]methyl diphosphate + gamma-Glutamyltyramine <=> (4-{4-[2-(gamma-L-Glutamylamino)ethyl]phenoxymethyl}furan-2-yl)methanamine + Diphosphate (R11040, EC 2.5.1.131). Catalysed by (4-(4-[2-(gamma-L-glutamylamino)ethyl]phenoxymethyl)furan-2-yl)methanamine synthase: MHY1_02195.
  (2R)-3-Sulfolactate => 3-Sulfopyruvate. (2R)-3-Sulfolactate + NAD+ <=> 3-Sulfopyruvate + NADH + H+ (R07136, EC 1.1.1.37). Catalysed by malate dehydrogenase: mdh.
  3-Phosphonooxypyruvate => O-Phospho-L-serine. O-Phospho-L-serine + 2-Oxoglutarate <=> 3-Phosphonooxypyruvate + L-Glutamate (R04173, EC 2.6.1.52). Catalysed by phosphoserine aminotransferase: serC (MHY1_01305), serC (MHY1_p00151).
  L-Serine => 5,10-Methylenetetrahydromethanopterin. L-Serine + 5,6,7,8-Tetrahydromethanopterin <=> 5,10-Methylenetetrahydromethanopterin + Glycine + H2O (R09099, EC 2.1.2.1). Catalysed by glycine hydroxymethyltransferase: glyA2.
  2-Phospho-D-glycerate <=> 3-Phospho-D-glycerate (R01518, EC 5.4.2.11). Catalysed by 2,3-bisphosphoglycerate-dependent phosphoglycerate mutase: gpmA (MHY1_02263).
  Formate => CO2. Formate + NAD+ <=> H+ + CO2 + NADH (R00519, EC 1.17.1.9). Catalysed by formate dehydrogenase subunit gamma: fdoI (MHY1_00607).
  Formylmethanofuran => Formate. Formylmethanofuran + H2O <=> Formate + Methanofuran (R08060, EC 1.2.7.12). Catalysed by formylmethanofuran dehydrogenase subunit C: fhcC.
  Formaldehyde => Formate. Formaldehyde + NAD+ + H2O <=> Formate + NADH + H+ (R00604, EC 1.2.1.46). Catalysed by glutathione-independent formaldehyde dehydrogenase: fdhA (MHY1_01105).
  5,6,7,8-Tetrahydromethanopterin + Formaldehyde => 5,10-Methylenetetrahydromethanopterin. 5,6,7,8-Tetrahydromethanopterin + Formaldehyde <=> 5,10-Methylenetetrahydromethanopterin + H2O (R08058, EC 4.2.1.147). Catalysed by 5,6,7,8-tetrahydromethanopterin hydro-lyase: fae_1 (MHY1_00176), fae_2 (MHY1_02193), fae (MHY1_p00079).

Modules complete in this genome
  Formaldehyde assimilation, serine pathway (M00346)
